Tricarboxylic acid cycle in Enterococcus rotai

Class: Carbohydrate metabolism. Proteins placed by automatic annotation (unreviewed entries).

Sub-pathway: (S)-malate from fumarate
Step 1 of 1: fumarate hydratase (EC 4.2.1.2). Genes: fumC (ATZ35_08565, A0A0U2XAS5)
  (S)-malate = fumarate + H2O [RHEA:12460]
